Folate Metabolism in Buchnera aphidicola str Ak Acyrthosiphon kondoi
Subsystem of EMBL GEMs Buchnera aphidicola str Ak Acyrthosiphon kondoi, a genome-scale metabolic model of Buchnera aphidicola str Ak Acyrthosiphon kondoi. It holds 8 reactions and 3 genes.
The model file names no subsystems; reactions are grouped by the subsystem or pathway that their identifiers have in BiGG, VMH, KEGG or MetaCyc, so a group may be only a fragment of its pathway.

1. Folate reductase (FOLR2), EC 1.5.1.3
   NADPH + Folate => 7,8-Dihydrofolate + NADP+  (cytosol)

2. Glycolaldehyde dehydrogenase (GCALDD), EC 1.2.1.21
   Glycolaldehyde + H2O + NAD+ => Glycolate + 2 H+ + NADH  (cytosol)

3. Methylenetetrahydrofolate dehydrogenase (NADP) (MTHFD), EC 1.5.1.5
   5,10-Methylenetetrahydrofolate + NADP+ <=> 5,10-Methenyltetrahydrofolate + NADPH  (cytosol)
   Genes: WP_014499621.1

4. Methenyltetrahydrofolate cyclohydrolase (MTHFC), EC 3.5.4.9
   H2O + 5,10-Methenyltetrahydrofolate <=> 10-Formyltetrahydrofolate + H+  (cytosol)
   Genes: WP_014499621.1

5. Tetrahydrofolate aminomethyltransferase (THFAT), EC 2.1.2.10
   H2O + 5,10-Methenyltetrahydrofolate => 5-Formyltetrahydrofolate + H+  (cytosol)
   Genes: WP_014499441.1

6. 5 formethyltetrahydrofolate cyclo ligase (FTHFCL), EC 6.3.3.2
   5-Formyltetrahydrofolate + ATP => ADP + 5,10-Methenyltetrahydrofolate + Phosphate  (cytosol)

7. 5,10-methylenetetrahydrofolate reductase (NADH) (MTHFR2), EC 1.5.1.20
   2 H+ + 5,10-Methylenetetrahydrofolate + NADH => 5-Methyltetrahydrofolate + NAD+  (cytosol)
   Genes: WP_014499215.1

8. 5,10-methylenetetrahydrofolate reductase (NADH) (MTHFR2_1), EC 1.5.1.20
   H+ + 5,10-Methylenetetrahydrofolate + NADH => 5-Methyltetrahydrofolate + NAD+  (cytosol)
   Genes: WP_014499215.1